Upstream protein: A0A8I6ADR3
Organism: Rattus norvegicus (translated from human by orthology)
Modification: phosphorylation
Evidence: text mining, prediction, high-throughput screens or automatic expansion of pathway diagrams; not curated as such by hand; the effect may be indirect

Proteins and sites reported downstream:
1. Msn: Thr558 [REACH, RLIMS-P; PMID 19027715, 26956714]